# Aplp1
Organism: Rattus norvegicus (translated from human by orthology)
Evidence: text mining, prediction, high-throughput screens or automatic expansion of pathway diagrams; not curated as such by hand
Identifier: A0A8I6AD03

Text-mined or predicted regulation:
- Transcription factors without a cited paper, each regulates transcription of Aplp1: Egr1, Ets1, Tfap2c, Zfp263 [PAZAR, DoRothEA confidence D]; Nrf1 [ReMap, DoRothEA confidence D]